AGORA2 Lactobacillus rhamnosus ERR1203919: Valine, leucine, and isoleucine metabolism
Organism: Lactobacillus rhamnosus ERR1203919
12 reactions and 7 genes.
Reactions are grouped by the subsystem they have in other AGORA2 strains.

- (S)-2-Acetolactate + Thiamine diphosphate ⇌ Hydroxy ethyl Thiamin diphosphate + Pyruvate in the cytoplasm. 2-Acetolactate pyruvate-lyase (carboxylating) (EC 2.2.1.6), encoded by ERR1203919.contigs.RAST.CDS.990.
- H+ + Pyruvate + Thiamine diphosphate → CO2 + Hydroxy ethyl Thiamin diphosphate in the cytoplasm. pyruvatethiamin diphosphate acetaldehydetransferase (EC 2.2.1.6), encoded by ERR1203919.contigs.RAST.CDS.990 or (ERR1203919.contigs.RAST.CDS.2228 and ERR1203919.contigs.RAST.CDS.2229).
- 3-hydroxy-2-methylpropanoate + NAD+ → 2-methyl-3-oxopropanoate + H+ + NADH in the cytoplasm. 3 hydroxyisobutyrate dehydrogenase (EC 1.1.1.31), encoded by ERR1203919.contigs.RAST.CDS.1350.
- 2-methyl-3-oxopropanoate + CoA + NAD+ → CO2 + NADH + Propanoyl-CoA in the cytoplasm. methylmalonate-semialdehyde dehydrogenase (EC 1.2.1.27), encoded by ERR1203919.contigs.RAST.CDS.729.
- 2-Oxoglutarate + L-isoleucine ⇌ 3-methyl-2-oxopentanoate + L-glutamate in the cytoplasm. Isoleucine Transaminase (EC 2.6.1.42), encoded by ERR1203919.contigs.RAST.CDS.847.
- 3-methyl-2-oxopentanoate + CoA + NAD+ → 2-methylbutanoyl-CoA(4-) + CO2 + NADH in the cytoplasm. 2-oxoisovalerate dehydrogenase (acylating; 3-methyl-2-oxopentanoate) (EC 1.2.1.25), no gene assigned.
- 2-Oxoglutarate + L-leucine ⇌ 4-methyl-2-oxopentanoate + L-glutamate in the cytoplasm. Leucine Transaminase (EC 2.6.1.42, 2.6.1.6, 2.6.1.67), encoded by ERR1203919.contigs.RAST.CDS.847.
- 4-methyl-2-oxopentanoate + CoA + NAD+ ⇌ CO2 + Isovaleryl-CoA + NADH in the cytoplasm. 2-oxoisovalerate dehydrogenase (acylating; 4-methyl-2-oxopentaoate) (EC 1.2.1.25), no gene assigned.
- 2-Oxoglutarate + L-valine ⇌ 3-methyl-2-oxobutanoate + L-glutamate in the cytoplasm. Valine Transaminase (EC 2.6.1.42, 2.6.1.6), encoded by ERR1203919.contigs.RAST.CDS.847.
- S-Acetyldihydrolipoamide + Thiamine diphosphate → Hydroxy ethyl Thiamin diphosphate + lipoamide in the cytoplasm. Lipoamide synthase (EC 1.2.4.1), encoded by ERR1203919.contigs.RAST.CDS.2228 and ERR1203919.contigs.RAST.CDS.2229.
- 2-methylacetoacetyl-CoA(4-) + CoA → Acetyl-CoA + Propanoyl-CoA in the cytoplasm. 2-Methylacetyl-CoA thiolase (EC 2.3.1.16), encoded by ERR1203919.contigs.RAST.CDS.356.
- CoA + 3-oxopropanoate + NAD+ → Acetyl-CoA + CO2 + NADH in the cytoplasm. methylmalonate-semialdehyde dehydrogenase (malonic semialdehyde) (EC 1.2.1.27), encoded by ERR1203919.contigs.RAST.CDS.729.

Genes: ERR1203919.contigs.RAST.CDS.990, ERR1203919.contigs.RAST.CDS.2228, ERR1203919.contigs.RAST.CDS.2229, ERR1203919.contigs.RAST.CDS.1350, ERR1203919.contigs.RAST.CDS.847, ERR1203919.contigs.RAST.CDS.356, ERR1203919.contigs.RAST.CDS.729